A KEGG organism pathway
Organism: Shigella boydii CDC 3083-94 (serotype 18) (Prokaryotes > Bacteria > Enterobacteria > Shigella)
Derived from the reference map by orthology, which does not show that the pathway is active here.

Genes:
rpsA (SbBS512_E2417): ribosomal protein S1 [K02945]
rpsB (SbBS512_E0162): ribosomal protein S2 [K02967]
rpsC (SbBS512_E3699): ribosomal protein S3 [K02982]
rpsD (SbBS512_E3682): ribosomal protein S4 [K02986]
rpsE (SbBS512_E3688): ribosomal protein S5 [K02988]
rpsF (SbBS512_E4733): ribosomal protein S6 [K02990]
rpsG (SbBS512_E3715): ribosomal protein S7 [K02992]
rpsH (SbBS512_E3691): ribosomal protein S8 [K02994]
rpsI (SbBS512_E3546): ribosomal protein S9 [K02996]
rpsJ (SbBS512_E3706): ribosomal protein S10 [K02946]
rpsK (SbBS512_E3683): ribosomal protein S11 [K02948]
rpsL (SbBS512_E3716): ribosomal protein S12 [K02950]
rpsM (SbBS512_E3684): ribosomal protein S13p [K02952]
rpsN (SbBS512_E3692): ribosomal protein S14p [K02954]
rpsO (SbBS512_E3606): ribosomal protein S15 [K02956]
rpsP (SbBS512_E2998): ribosomal protein S16 [K02959]
rpsQ (SbBS512_E3696): ribosomal protein S17 [K02961]
rpsR (SbBS512_E4735): ribosomal protein S18 [K02963]
rpsS (SbBS512_E3701): ribosomal protein S19 [K02965]
rpsT (SbBS512_E0027): ribosomal protein S20 [K02968]
rpsU (SbBS512_E3499): ribosomal protein S21 [K02970]
rplA (SbBS512_E4472): ribosomal protein L1 [K02863]
rplB (SbBS512_E3702): ribosomal protein L2 [K02886]
rplC (SbBS512_E3705): ribosomal protein L3 [K02906]
rplD (SbBS512_E3704): ribosomal protein L4 [K02926]
rplE (SbBS512_E3693): ribosomal protein L5 [K02931]
rplF (SbBS512_E3690): ribosomal protein L6 [K02933]
rplL (SbBS512_E4474): ribosomal protein L7/L12 [K02935]
rplI (SbBS512_E4736): ribosomal protein L9 [K02939]
rplJ (SbBS512_E4473): ribosomal protein L10 [K02864]
rplK (SbBS512_E4471): ribosomal protein L11 [K02867]
rplM (SbBS512_E3545): ribosomal protein L13 [K02871]
rplN (SbBS512_E3695): ribosomal protein L14 [K02874]
rplO (SbBS512_E3686): ribosomal protein L15 [K02876]
rplP (SbBS512_E3698): ribosomal protein L16 [K02878]
rplQ (SbBS512_E3680): ribosomal protein L17 [K02879]
rplR (SbBS512_E3689): ribosomal protein L18 [K02881]
rplS (SbBS512_E2995): ribosomal protein L19 [K02884]
rplT (SbBS512_E1958): ribosomal protein L20 [K02887]
rplU (SbBS512_E3584): ribosomal protein L21 [K02888]
rplV (SbBS512_E3700): ribosomal protein L22 [K02890]
rplW (SbBS512_E3703): ribosomal protein L23 [K02892]
rplX (SbBS512_E3694): ribosomal protein L24 [K02895]
rplY (SbBS512_E0773): ribosomal L25p family [K02897]
rpmA (SbBS512_E3585): ribosomal protein L27 [K02899]
rpmB (SbBS512_E4062): ribosomal protein L28 [K02902]
rpmC (SbBS512_E3697): ribosomal protein L29 [K02904]
rpmD (SbBS512_E3687): ribosomal protein L30 [K02907]
rpmE (SbBS512_E4419): 50S ribosomal protein L31 [K02909]
rpmF (SbBS512_E2235): ribosomal protein L32 [K02911]
rpmG (SbBS512_E4061): ribosomal protein L33 [K02913]
rpmH (SbBS512_E4222): ribosomal protein L34 [K02914]
rpmI (SbBS512_E1959): ribosomal protein L35 [K02916]
rrs (SbBS512_E3067): 16S ribosomal RNA [K01977]
rrs (SbBS512_E4815): 16S ribosomal RNA [K01977]
rrs (SbBS512_E4501): 16S ribosomal RNA [K01977]
rrs (SbBS512_E4124): 16S ribosomal RNA [K01977]
rrs (SbBS512_E4455): 16S ribosomal RNA [K01977]
rrs (SbBS512_E0195): 16S ribosomal RNA [K01977]
rrs (SbBS512_E4457): 16S ribosomal RNA [K01977]
rrl (SbBS512_E0198): 23S ribosomal RNA [K01980]
rrl (SbBS512_E4121): 23S ribosomal RNA [K01980]
rrl (SbBS512_E4326): 23S ribosomal RNA [K01980]
rrl (SbBS512_E4912): 23S ribosomal RNA [K01980]
rrl (SbBS512_E4503): 23S ribosomal RNA [K01980]
rrl (SbBS512_E4464): 23S ribosomal RNA [K01980]
rrl (SbBS512_E3055): 23S ribosomal RNA [K01980]
rrf (SbBS512_E0199): 5S ribosomal RNA [K01985]
rrf (SbBS512_E4504): 5S ribosomal RNA [K01985]
rrf (SbBS512_E4325): 5S ribosomal RNA [K01985]
rrf (SbBS512_E3054): 5S ribosomal RNA [K01985]
rrf (SbBS512_E4913): 5S ribosomal RNA [K01985]
rrf (SbBS512_E4465): 5S ribosomal RNA [K01985]
rrf (SbBS512_E4109): 5S ribosomal RNA [K01985]
rrf (SbBS512_E3984): 5S ribosomal RNA [K01985]

This pathway is Ribosome - Shigella boydii CDC 3083-94 (serotype 18).
KEGG pathway sbc03010
Class: Genetic Information Processing > Translation
